MapMan bin: Cell wall organisation > cell wall proteins > expansin activities
Species: Trifolium pratense
Database: MapMan bin assignment (PLAZA 5.0)
Identifier: 21.4.2
Parent bin: Cell wall organisation > cell wall proteins
Child terms with annotated genes: Cell wall organisation > cell wall proteins > expansin activities > alpha-class expansin (30); Cell wall organisation > cell wall proteins > expansin activities > alpha-like-class expansin (1); Cell wall organisation > cell wall proteins > expansin activities > beta-class expansin (1); Cell wall organisation > cell wall proteins > expansin activities > beta-like-class expansin (5)

Cell wall organisation > cell wall proteins > expansin activities > alpha-class expansin (30):
TPR.G8390, TPR.G3013, TPR.G33611, TPR.G34310, TPR.G31515, TPR.G20493, TPR.G26690, TPR.G3011, TPR.G19564, TPR.G14479, TPR.G35655, TPR.G16135, TPR.G26370, TPR.G18900, TPR.G11949, TPR.G8804, TPR.G30922, TPR.G5808, TPR.G33479, TPR.G12549, TPR.G21756, TPR.G38051, TPR.G22015, TPR.G33466, TPR.G33459,
TPR.G37620, TPR.G36137, TPR.G31274, TPR.G39229, TPR.G1680

Cell wall organisation > cell wall proteins > expansin activities > alpha-like-class expansin (1):
TPR.G21258

Cell wall organisation > cell wall proteins > expansin activities > beta-class expansin (1):
- TPR.G6476

Cell wall organisation > cell wall proteins > expansin activities > beta-like-class expansin (5):
TPR.G17126, TPR.G19182, TPR.G25768, TPR.G31424, TPR.G82
